Selenocysteinyl-tRNA(Sec) biosynthesis in Microlunatus flavus

Class: Aminoacyl-tRNA biosynthesis. Proteins placed by automatic annotation (unreviewed entries).

Sub-pathway: L-seryl-tRNA(Sec) from L-serine and tRNA(Sec)
Step 1 of 1: serine--tRNA ligase (EC 6.1.1.11). Genes: serS (SAMN05421756_101568, A0A1H9ADW3)
  tRNA(Ser) + L-serine + ATP = L-seryl-tRNA(Ser) + AMP + diphosphate + H(+) [RHEA:12292]
  tRNA(Sec) + L-serine + ATP = L-seryl-tRNA(Sec) + AMP + diphosphate + H(+) [RHEA:42580]

Sub-pathway: selenocysteinyl-tRNA(Sec) from L-seryl-tRNA(Sec) (bacterial route)
Step 1 of 1: L-seryl-tRNA(Sec) selenium transferase (EC 2.9.1.1). Genes: selA (SAMN05421756_102129, A0A1H9CA67)
  L-seryl-tRNA(Sec) + selenophosphate + H(+) = L-selenocysteinyl-tRNA(Sec) + phosphate [RHEA:22728]
